Polysaccharide Lyase family PL1_1
=================================

CAZy family.
Mechanism: b-elimination
3D Structure Status: parallel β-helix

Activities (name, then the residues and bonds around the reacting bond, then the reactant):
EC 4.2.2.2: pectate lyase aDGalpA 1,4 aDGalpA 1,4 aDGalpA 1,4 aDGalpA
Characterized enzymes:
nodulation pectate lyase (Npl; LjNPL), EC 4.2.2.2 - Lotus japonicus; GenBank AEX93472.1; UniProt H2DL22, H9BVM8
pectate lyase (PelI; Pl1; MwPl1; Ban17), EC 4.2.2.2 - Musa acuminata AAA Group; GenBank AAF19195.1; UniProt Q0Q288, Q43783, Q9SDW4
pectate lyase (ZePel), EC 4.2.2.2 - Zinnia elegans; GenBank CAA70735.1; UniProt O24554